One subsystem of AGORA2 Gracilibacillus massiliensis DSM 29726, a genome-scale metabolic model of Gracilibacillus massiliensis DSM 29726, version 2.01: 8 reactions and 9 genes.
Reactions are grouped by the subsystem they have in other AGORA2 strains.

1. glutamate-1-semialdehyde aminotransferase, EC 5.4.3.8
   L-Glutamate 1-semialdehyde <=> 5-Amino-4-oxopentanoate  (cytoplasm)
   Genes: BN3107_RS08590 or BN3107_RS12320

2. Porphobilinogen Synthase, EC 4.2.1.24
   2 5-Amino-4-oxopentanoate => 2 H2O + H+ + Porphobilinogen  (cytoplasm)
   Genes: BN3107_RS08585

3. Hydroxymethylbilane Synthase, EC 2.5.1.61, 4.3.1.8
   H2O + 4 Porphobilinogen => Hydroxymethylbilane + 4 Ammonium  (cytoplasm)
   Genes: BN3107_RS08575

4. Uroporphyrinogen-Iii Synthase, EC 4.2.1.75
   Hydroxymethylbilane => H2O + Uroporphyrinogen III  (cytoplasm)
   Genes: BN3107_RS08580

5. Uroporphyrinogen Decarboxylase (Uroporphyrinogen Iii), EC 4.1.1.37
   4 H+ + Uroporphyrinogen III => 4 CO2 + Coproporphyrinogen III  (cytoplasm)
   Genes: BN3107_RS13915

6. Heme O synthase, EC 2.5.1.-
   Farnesyl diphosphate + H2O + Protoheme => Heme O + Diphosphate  (cytoplasm)
   Genes: BN3107_RS07525 or BN3107_RS14520

7. protoporphyrin hydrolase, EC 1.3.3.4
   3 O2 + 2 Protoporphyrinogen IX => 6 H2O + 2 Protoporphyrin  (cytoplasm)
   Genes: BN3107_RS13905

8. uroporphyrinogen decarboxylase (uroporphyrinogen I), EC 4.1.1.37
   UroporphyrinogenI + 4 H+ => 4 CO2 + Coproporphyrinogen I  (cytoplasm)
   Genes: BN3107_RS13915

Subsystem: Heme synthesis